L-tyrosine biosynthesis in Streptomyces ficellus

Class: Amino-acid biosynthesis. Proteins placed by automatic annotation (unreviewed entries).

Sub-pathway: (4-hydroxyphenyl)pyruvate from prephenate (NAD(+) route)
Step 1 of 1: prephenate dehydrogenase (EC 1.3.1.12). Genes: EIZ62_26310 (A0A6I6FBH9)
  prephenate + NAD(+) = 3-(4-hydroxyphenyl)pyruvate + CO2 + NADH [RHEA:13869]
